Alpha-ribazole biosynthesis in Defluviicoccus vanus

Class: Nucleoside biosynthesis. Proteins placed by automatic annotation (unreviewed entries).

Sub-pathway: alpha-ribazole from 5,6-dimethylbenzimidazole
Step 1 of 2: nicotinate-nucleotide--dimethylbenzimidazole phosphoribosyltransferase (EC 2.4.2.21). Genes: cobT (HQ394_01525, A0A7H1MXU5)
  5,6-dimethylbenzimidazole + nicotinate beta-D-ribonucleotide = alpha-ribazole 5'-phosphate + nicotinate + H(+) [RHEA:11196]
